Organism: Lotus japonicus
Source: MapMan bin assignment (PLAZA 5.0)

Genes assigned to this bin (3):
- Lj3g0009396
- Lj3g0021552
- Lj4g0025213

MapMan bin: RNA biosynthesis > RNA polymerase II-dependent transcription > transcription initiation > SNAP snRNA transcription factor complex > component SNAPC1
Identifier: 15.3.3.7.1
Parent bin: RNA biosynthesis > RNA polymerase II-dependent transcription > transcription initiation > SNAP snRNA transcription factor complex
